Menaquinone biosynthesis in Moorella thermoacetica DSM 2955

Genome GCF_001267435.1 (Clostridia); 2 of 12 orthologous groups present.

- MenE/FadK, O-succinylbenzoic acid-CoA ligase (COG0318; EC 6.2.1.26): MOTHA_RS02645 (WP_011392040.1, 492 aa), MOTHA_RS06500 (WP_011392775.1, 546 aa), MOTHA_RS10230 (WP_011393478.1, 532 aa)
- MqnA, Chorismate dehydratase (COG1427; EC 4.2.1.151): MOTHA_RS09535 (WP_011393345.1, 286 aa)
Not found in this genome: MenF (COG1169), MenD (COG1165), MenH (COG0596), MenC (COG1441), MenB (COG0447), FadM (COG0824), MenA (COG1575), Add (COG1816), MtnN (COG0775), MqnD (COG2107)
